Organism: Bactrocera dorsalis. Proteins placed by automatic annotation (unreviewed entries).

Sub-pathway: isocitrate from oxaloacetate
Step 1 of 2: citrate synthase (unknown stereospecificity) (EC 2.3.3.16); citrate (Si)-synthase (EC 2.3.3.1). Genes: LOC105232100 (A0A6I9VJJ9)
  oxaloacetate + acetyl-CoA + H2O = citrate + CoA + H(+) [RHEA:16845]

Sub-pathway: succinate from succinyl-CoA (ligase route)
Step 1 of 1: succinate--CoA ligase (ADP-forming) (EC 6.2.1.5); succinate--CoA ligase (GDP-forming) (EC 6.2.1.4). Genes: LOC105230114 (A0A034W897), LOC105224851 (A0A6I9V1G6)
  succinate + ATP + CoA = succinyl-CoA + ADP + phosphate [RHEA:17661]
  GTP + succinate + CoA = succinyl-CoA + GDP + phosphate [RHEA:22120]
Step 1 of 1: succinate--CoA ligase (GDP-forming) (EC 6.2.1.4). Genes: LOC105229750 (A0A6I9VW66)
  GTP + succinate + CoA = succinyl-CoA + GDP + phosphate [RHEA:22120]

Sub-pathway: fumarate from succinate (eukaryal route)
Step 1 of 1: succinate dehydrogenase (EC 1.3.5.1). Genes: LOC105230673 (A0A034VQX5), LOC105228669 (A0A034W018), LOC105228673 (A0A6I9VBR8), LOC105228335 (A0A6J0RIC3)
  a quinone + succinate = fumarate + a quinol [RHEA:40523]

Not placed at a step:
Other members. Genes: LOC105233482 (A0A034WQ88), LOC105227758 (A0A6I9V7C9)

Pathway: tricarboxylic acid cycle (carbohydrate metabolism) in Bactrocera dorsalis.
